Organism: Populus trichocarpa
Source: MapMan bin assignment (PLAZA 5.0)

Genes assigned to this bin (3):
- LOC7488856 (pre-mRNA-processing protein 40A)
- LOC7478754 (pre-mRNA-processing protein 40A)
- LOC7478673 (pre-mRNA-processing protein 40A)

MapMan bin: RNA processing > pre-mRNA splicing > U2-type-intron-specific major spliceosome > U1 small nuclear ribonucleoprotein particle (snRNP) > accessory protein activities > pre-mRNA-processing protein (PRP40A/B)
Identifier: 16.2.1.1.5.4
Parent bin: RNA processing > pre-mRNA splicing > U2-type-intron-specific major spliceosome > U1 small nuclear ribonucleoprotein particle (snRNP) > accessory protein activities
